Pathway: Caprolactam degradation - Paraglaciecola mesophila
KEGG pathway pmes00930
Organism: Paraglaciecola mesophila (Prokaryotes > Bacteria > other Gammaproteobacteria > Paraglaciecola)
Projected from a reference pathway through KEGG orthologs, so not all of it need apply to this organism.
Class: Metabolism > Xenobiotics biodegradation and metabolism

Reactions
  epsilon-Caprolactone => 6-Hydroxyhexanoic acid. epsilon-Caprolactone + H2O <=> 6-Hydroxyhexanoic acid (R03751, EC 3.1.1.17). Catalysed by gluconolactonase: FX988_04228.
  5-Carboxy-2-pentenoyl-CoA => (3S)-3-Hydroxyadipyl-CoA. 5-Carboxy-2-pentenoyl-CoA + H2O <=> (3S)-3-Hydroxyadipyl-CoA (R06942, EC 4.2.1.17). Catalysed by 3-hydroxyacyl-CoA dehydrogenase / enoyl-CoA hydratase / 3-hydroxybutyryl-CoA epimerase: FX988_00969; 3-hydroxyacyl-CoA dehydrogenase / enoyl-CoA hydratase / 3-hydroxybutyryl-CoA epimerase / enoyl-CoA isomerase: FX988_02816.
  (3S)-3-Hydroxyadipyl-CoA => 3-Oxoadipyl-CoA. (3S)-3-Hydroxyadipyl-CoA + NAD+ <=> 3-Oxoadipyl-CoA + NADH + H+ (R06941, EC 1.1.1.35). Catalysed by 3-hydroxyacyl-CoA dehydrogenase / enoyl-CoA hydratase / 3-hydroxybutyryl-CoA epimerase: FX988_00969; 3-hydroxyacyl-CoA dehydrogenase / enoyl-CoA hydratase / 3-hydroxybutyryl-CoA epimerase / enoyl-CoA isomerase: FX988_02816.
